# Glycosaminoglycan biosynthesis - heparan sulfate / heparin - Vespa velutina (Asian hornet)
KEGG pathway vve00534
Organism: Vespa velutina (Asian hornet) (Eukaryotes > Animals > Insects > Hymenoptera)
Projected from a reference pathway through KEGG orthologs, so not all of it need apply to this organism.
Class: Metabolism > Glycan biosynthesis and metabolism

Heparan sulfate (HS) and heparin (Hep) are glycosaminoglycans with repeating disaccharide units that consist of alternating residues of alpha-D-glucosamine (GlcN) and uronic acid, the latter being either beta-D-glucuronic acid (GlcA) or alpha-L-iduronic acid (IdoA). In these sugar residues, sulfation modification may be performed at various positions. Structural studies show that Hep possesses a higher degree of sulfation than HS. The biosynthesis of HS/Hep occurs with the addition of the first GlcNAc residue by EXTL3 glycosyltransferase after completion of tetrasaccharide linkage region attached to serine residue of a core protein. The chain polymeraization is then catalyzed by EXT1 and EXT2 transferases. As the chain polymerizes, HS/Hep undergoes a series of modification reactions including N-deacetylation, N-sulfation, epimerization, and subsequently O-sulfation. As final products of biosynthesis, HS is present in the form of hepran sulfate proteoglycan (HSPG) whereas Hep exists as a sugar chain without a core protein. The proteoglycan families with HS, as well as CS (chondroitin sulfate), DS (dermatan sulfate), and KS (keratan sulfate), are composed of two main types depending on the subcellular locations: cell membrane and extracellular matrix. HS/Hep has been shown to bind to a variety of molecules, such as growth factors, chemokines, morphogens, and extracellular matrix components.

[Glycosaminoglycan biosynthesis, linkage tetrasaccharide (module M00057, complete in this genome)]
Step 1: [Protein]-L-serine => (Xyl)1 (Ser)1. UDP-D-xylose + [Protein]-L-serine <=> UDP + G00154 (R05925, EC 2.4.2.26). Catalysed by protein xylosyltransferase: oxt (124948085).
Step 2: (Xyl)1 (Ser)1 => (Gal)1 (Xyl)1 (Ser)1. UDP-D-galactose + G00154 <=> UDP + G00155 (R05926, EC 2.4.1.133). Catalysed by xylosylprotein 4-beta-galactosyltransferase: beta4GalT7 (124952540).
Step 3: (Gal)1 (Xyl)1 (Ser)1 => (Gal)2 (Xyl)1 (Ser)1. UDP-D-galactose + G00155 <=> UDP + G00156 (R05927, EC 2.4.1.134). Catalysed by galactosylxylosylprotein 3-beta-galactosyltransferase: beta3GalTII (124954902).
Step 4: (Gal)2 (Xyl)1 (Ser)1 => (Gal)2 (GlcA)1 (Xyl)1 (Ser)1. UDP-D-glucuronate + G00156 <=> UDP + G00157 (R05928, EC 2.4.1.135). Catalysed by galactosylgalactosylxylosylprotein 3-beta-glucuronosyltransferase 3: GlcAT-I (124953809).

[Glycosaminoglycan biosynthesis, heparan sulfate backbone (module M00059, complete in this genome)]
Step 1: (Gal)2 (GlcA)1 (Xyl)1 (Ser)1 => (Gal)2 (GlcA)1 (GlcNAc)1 (Xyl)1 (Ser)1. UDP-N-acetyl-D-glucosamine + G00157 <=> UDP + G00162 (R05930, EC 2.4.1.223). Catalysed by alpha-1,4-N-acetylglucosaminyltransferase EXTL3: botv (124946884).
Step 2: (Gal)2 (GlcA)1 (GlcNAc)1 (Xyl)1 (Ser)1 => (Gal)2 (GlcA)2 (GlcNAc)1 (Xyl)1 (Ser)1. UDP-D-glucuronate + G00162 <=> UDP + G00163 (R05935, EC 2.4.1.225). Catalysed by glucuronyl/N-acetylglucosaminyl transferase EXT1: ttv (124952716); glucuronyl/N-acetylglucosaminyl transferase EXT2: sotv (124949236).
Step 3: (Gal)2 (GlcA)2 (GlcNAc)1 (Xyl)1 (Ser)1 => (Gal)2 (GlcA)2 (GlcNAc)2 (Xyl)1 (Ser)1. UDP-N-acetyl-D-glucosamine + G00163 <=> UDP + G00164 (R05936, EC 2.4.1.224). Catalysed by alpha-1,4-N-acetylglucosaminyltransferase EXTL3: botv.

[Further reactions]
  G00164 + UDP-D-glucuronate <=> G00165 + UDP (R10138, EC 2.4.1.225). Catalysed by glucuronyl/N-acetylglucosaminyl transferase EXT1: ttv; glucuronyl/N-acetylglucosaminyl transferase EXT2: sotv.
  G00165 + UDP-N-acetyl-D-glucosamine <=> G13062 + UDP (R10139, EC 2.4.1.224). Catalysed by glucuronyl/N-acetylglucosaminyl transferase EXT1: ttv; glucuronyl/N-acetylglucosaminyl transferase EXT2: sotv.

[Other genes on the map]
  sfl (124948095): bifunctional heparan sulfate N-deacetylase/N-sulfotransferase isoform X1 [K02577; EC 3.5.1.-, 2.8.2.8]
  Hs2st (124952262): heparin sulfate O-sulfotransferase isoform X1 [K02513; EC 2.8.2.-]
  Hs3st-A (124952758): heparan sulfate glucosamine 3-O-sulfotransferase 5-like [K08104; EC 2.8.2.23]
  Hsepi (124953901): D-glucuronyl C5-epimerase B isoform X1 [K01793; EC 5.1.3.17]
  Hs6st (124954449): heparan-sulfate 6-O-sulfotransferase 1 isoform X1 [K02514; EC 2.8.2.-]

[Compounds on the reference map, across all species]
Acetate; 3'-Phosphoadenylyl sulfate; Adenosine 3',5'-bisphosphate; [Protein]-L-serine; (Xyl)1 (Ser)1; (Gal)1 (Xyl)1 (Ser)1; (Gal)2 (Xyl)1 (Ser)1; (Gal)2 (GlcA)1 (Xyl)1 (Ser)1; (Gal)2 (GlcA)1 (GlcNAc)1 (Xyl)1 (Ser)1; (Gal)2 (GlcA)2 (GlcNAc)1 (Xyl)1 (Ser)1; (Gal)2 (GlcA)2 (GlcNAc)2 (Xyl)1 (Ser)1

[Modules complete in this genome]
  Glycosaminoglycan biosynthesis, linkage tetrasaccharide (M00057)
  Glycosaminoglycan biosynthesis, heparan sulfate backbone (M00059)

[Related pathways]
  Glycosaminoglycan degradation
